PpGpp biosynthesis in Paenibacillus albiflavus

Class: Purine metabolism. Proteins placed by automatic annotation (unreviewed entries).

Sub-pathway: ppGpp from GTP
Step 1 of 2: GTP diphosphokinase (EC 2.7.6.5). Genes: E0485_12385 (A0A4R4EGI2)
  GTP + ATP = guanosine 3'-diphosphate 5'-triphosphate + AMP [RHEA:22088]

Not placed at a step:
Other members. Genes: E0485_20090 (A0A4R4E862), E0485_04535 (A0A4R4EJT4)
